# Protein homeostasis > ubiquitin-proteasome system > ubiquitin-fold protein deconjugation > RUB deconjugation > COP9 signalosome complex > component CSN2

Organism: Manihot esculenta
Source: MapMan bin assignment (MapMan store resource 540)

Genes assigned to this bin (2):
- LOC110609747 (COP9 signalosome complex subunit 2)
- LOC110625655 (COP9 signalosome complex subunit 2)

Identifier: 19.2.3.3.1.2
Parent bin: Protein homeostasis > ubiquitin-proteasome system > ubiquitin-fold protein deconjugation > RUB deconjugation > COP9 signalosome complex
